Coenzyme metabolism > phylloquinone biosynthesis > 2-phytyl-1,4-naphthoquinone methyltransferase (MenG)
Spirodela polyrhiza, MapMan bin assignment (PLAZA 5.0)

Identifier: 7.14.8
Parent bin: Coenzyme metabolism > phylloquinone biosynthesis

Genes assigned to this bin (1):
- Spipo8G0057100
